Flagellar assembly - Porphyromonas sp. oral taxon 275
KEGG pathway porp02040
Organism: Porphyromonas sp. oral taxon 275 (Prokaryotes > Bacteria > Bacteroidota > Porphyromonas)
Projected from a reference pathway through KEGG orthologs, so not all of it need apply to this organism.
Class: Cellular Processes > Cell motility

[Genes]
* J4862_04435: RNA polymerase sigma factor RpoD/SigA [K03086]
* J4862_08640: sigma-70 family RNA polymerase sigma factor [K03086]
* rpoN (J4862_07210): RNA polymerase factor sigma-54 [K03092]
